Carbohydrates and related molecules in Hydrogenophaga pseudoflava NBRC 102511
Subsystem of EMBL GEMs Hydrogenophaga pseudoflava NBRC 102511, a genome-scale metabolic model of Hydrogenophaga pseudoflava NBRC 102511. It holds 7 reactions and 4 genes.
The model file names no subsystems; reactions are grouped by the subsystem or pathway that their identifiers have in BiGG, VMH, KEGG or MetaCyc, so a group may be only a fragment of its pathway.

- H2O + Formamide -> Formate + Ammonium in the cytosol. FORAMD (EC 3.5.1.49), no gene assigned.
- D Galactarate -> H2O + 5 Dehydro 4 deoxy D glucarate in the cytosol. Galactarate dehydratase (EC 4.2.1.42), encoded by WP_066160585.1.
- 5 Dehydro 4 deoxy D glucarate -> Pyruvate + 2 Hydroxy 3 oxopropanoate in the cytosol. 5 dehydro 4 deoxyglucarate aldolase (EC 4.1.2.20), no gene assigned.
- (R)-Glycerate + NAD+ <-> H+ + NADH + 2 Hydroxy 3 oxopropanoate in the cytosol. 2 hydroxy 3 oxopropionate reductase  NAD (EC 1.1.1, 1.1.1.60), encoded by WP_066157414.1.
- D-Glucarate -> H2O + 5 Dehydro 4 deoxy D glucarate in the cytosol. Glucarate dehydratase (EC 4.2.1.40), encoded by WP_066160595.1.
- ATP + 2-Inosose -> ADP + Dihydroxyacetone phosphate + 2 H+ + Malonate semialdehyde in the cytosol. Inositol catabolic reactions  lumped, no gene assigned.
- 2 H2O + Dextrin -> 2 D-Glucose in the cytosol. Maltodextrin glucosidase  dextrin, encoded by WP_066157584.1.

Genes: WP_066160585.1, WP_066160595.1, WP_066157414.1, WP_066157584.1